A KEGG organism pathway
Organism: Actinoalloteichus fjordicus (Prokaryotes > Bacteria > Actinomycetota > Actinoalloteichus)
The steps and any description are KEGG's general ones. This genome's genes are matched to them by orthology.

Reactions:
- UDP-glucose => UDP-glucuronate. UDP-glucose + H2O + 2 NAD+ <=> UDP-glucuronate + 2 NADH + 2 H+ (R00286, EC 1.1.1.22). Catalysed by UDPglucose 6-dehydrogenase: UA74_10440.
- L-Galactose => L-Galactono-1,4-lactone. L-Galactose + NAD+ <=> L-Galactono-1,4-lactone + NADH + H+ (R07675, EC 1.1.1.122). Catalysed by D-threo-aldose 1-dehydrogenase: UA74_11875.
- D-Glucuronolactone <=> D-Glucarate. D-Glucuronolactone + NAD+ + 2 H2O <=> D-Glucarate + NADH + H+ (R02957, EC 1.2.1.3). Catalysed by aldehyde dehydrogenase (NAD+): UA74_07955, UA74_13565, UA74_14380, UA74_27400.
- D-Glucarate <=> 5-Dehydro-4-deoxy-D-glucarate. D-Glucarate <=> 5-Dehydro-4-deoxy-D-glucarate + H2O (R02752, EC 4.2.1.40). Catalysed by glucarate dehydratase: UA74_05550, UA74_22710.
- 5-Dehydro-4-deoxy-D-glucarate <=> 2,5-Dioxopentanoate. 5-Dehydro-4-deoxy-D-glucarate <=> 2,5-Dioxopentanoate + H2O + CO2 (R02279, EC 4.2.1.41). Catalysed by 5-dehydro-4-deoxyglucarate dehydratase: UA74_22635, UA74_23770.
- 2,5-Dioxopentanoate <=> 2-Oxoglutarate. 2,5-Dioxopentanoate + NADP+ + H2O <=> 2-Oxoglutarate + NADPH + H+ (R00264, EC 1.2.1.26, 1.2.1.3). Catalysed by aldehyde dehydrogenase (NAD+): UA74_07955, UA74_13565, UA74_14380, UA74_27400; 2,5-dioxopentanoate dehydrogenase: UA74_22630.
- D-Glucarate <=> 2-Dehydro-3-deoxy-D-glucarate. D-Glucarate <=> 2-Dehydro-3-deoxy-D-glucarate + H2O (R08056, EC 4.2.1.40). Catalysed by glucarate dehydratase: UA74_05550, UA74_22710.
- 2-Dehydro-3-deoxy-L-arabinonate <=> 2,5-Dioxopentanoate. 2-Dehydro-3-deoxy-L-arabinonate <=> 2,5-Dioxopentanoate + H2O (R02278, EC 4.2.1.43). Catalysed by 2-keto-3-deoxy-L-arabinonate dehydratase: UA74_19550.
- D-Galacturonate => D-Galactaro-1,5-lactone. D-Galacturonate + NAD+ <=> D-Galactaro-1,5-lactone + NADH + H+ (R10841, EC 1.1.1.203). Catalysed by uronate dehydrogenase: UA74_22565.
- D-Galactaro-1,4-lactone <=> 5-Dehydro-4-deoxy-D-glucarate (R10847, EC 5.5.1.27). Catalysed by D-galactarolactone cycloisomerase: UA74_19545.
- D-Galactarate <=> 5-Dehydro-4-deoxy-D-glucarate. D-Galactarate <=> 5-Dehydro-4-deoxy-D-glucarate + H2O (R05608, EC 4.2.1.42). Catalysed by L-talarate/galactarate dehydratase: UA74_05545.

Name of this pathway: Ascorbate and aldarate metabolism - Actinoalloteichus fjordicus
KEGG pathway acad00053
Class: Metabolism > Carbohydrate metabolism
